L-threonine degradation via propanoate pathway in Mesobacillus boroniphilus JCM 21738

Class: Amino-acid degradation. Proteins placed by automatic annotation (unreviewed entries).

Sub-pathway: propanoate from L-threonine
Step 1 of 4: threonine ammonia-lyase (EC 4.3.1.19). Genes: JCM21738_2604 (W4RPG3)
  L-threonine = 2-oxobutanoate + NH4(+) [RHEA:22108]
